Organism: Oryza minuta

Inferred computationally, by protein orthology, from the curated rice pathway; names of forms and residue numbers follow that pathway's proteins.

Steps:

1. ent-sandaracopimaradiene synthase
Equation: ent-copalyl diphosphate -> ent-sandaracopimaradiene + PPi
Location: plastid stroma
Enzyme or catalyst: Homologues of ent-sandaracopimaradiene synthase (LOC_OS12G30824.1), carbon-oxygen lyase activity, acting on phosphates (EC 4.2.3)
Where:
  ent-copalyl diphosphate = 5beta,9alpha,10alpha-labda-8(20),13-dien-15-yl diphosphate
  ent-sandaracopimaradiene = ent-sandaracopimara-8(14),15-diene
  Homologues of ent-sandaracopimaradiene synthase (LOC_OS12G30824.1) = any of MiLcomp139693_c0_seq1, MiLcomp119849_c0_seq1, MiLcomp139693_c0_seq2, MiLcomp106125_c0_seq1

Members (4): MiLcomp106125_c0_seq1, MiLcomp119849_c0_seq1, MiLcomp139693_c0_seq1, MiLcomp139693_c0_seq2

Pathway: Oryzalexin A-F biosynthesis
Plant Reactome R-OMI-1119371; GO: diterpene phytoalexin biosynthetic process (GO:0051502)

Part of: Secondary metabolism